Protein degradation > peptidase families > serine-type peptidase activities > chloroplast Clp-type protease complex > ClpF adaptor component
Arabidopsis thaliana, MapMan bin assignment (Mercator4 X4, Ensembl Plants 39)

Identifier: 19.5.2.5.7
Parent bin: Protein degradation > peptidase families > serine-type peptidase activities > chloroplast Clp-type protease complex

Genes assigned to this bin (1):
- AT2G03390 (uvrB/uvrC motif-containing protein)
